XMP biosynthesis via salvage pathway in Sinorhizobium alkalisoli

Class: Purine metabolism. Proteins placed by automatic annotation (unreviewed entries).

Sub-pathway: XMP from xanthine
Step 1 of 1: xanthine phosphoribosyltransferase (EC 2.4.2.22); hypoxanthine phosphoribosyltransferase (EC 2.4.2.8). Genes: gpt (A8M32_03730, A0A1E3VGE0)
  XMP + diphosphate = xanthine + 5-phospho-alpha-D-ribose 1-diphosphate [RHEA:10800]
  IMP + diphosphate = hypoxanthine + 5-phospho-alpha-D-ribose 1-diphosphate [RHEA:17973]
  GMP + diphosphate = guanine + 5-phospho-alpha-D-ribose 1-diphosphate [RHEA:25424]
